Tetrahydrofolate interconversion in Prochlorococcus marinus str. MIT 9301

Class: One-carbon metabolism. Proteins placed by automatic annotation (unreviewed entries).

Member: methylenetetrahydrofolate reductase (NADH) (EC 1.5.1.54); methylenetetrahydrofolate reductase [NAD(P)H] (EC 1.5.1.20). Genes: metF (P9301_01721, A3PAM0)
  (6S)-5-methyl-5,6,7,8-tetrahydrofolate + NAD(+) = (6R)-5,10-methylene-5,6,7,8-tetrahydrofolate + NADH + H(+) [RHEA:19821]
